AGORA2 Tessaracoccus massiliensis SIT6: NAD metabolism
Organism: Tessaracoccus massiliensis SIT6
16 reactions and 13 genes.

- L-aspartate + H2O + O2 → Hydrogen peroxide + Ammonium + Oxaloacetate in the cytosol. L-aspartate oxidase (EC 1.4.3.16), encoded by BN1186_RS03310.
- L-aspartate + Fumarate → H+ + Iminoaspartate + Succinate in the cytosol. L-aspartate oxidase (EC 1.4.3.16), no gene assigned.
- Dihydroxyacetone phosphate + Iminoaspartate → 2 H2O + phosphate + quinolinate(2-) in the cytosol. quinolinate synthase (EC 4.1.99.-), encoded by BN1186_RS03305.
- 2 H+ + 5-Phospho-alpha-D-ribose 1-diphosphate + quinolinate(2-) → CO2 + Nicotinate D-ribonucleotide + Diphosphate in the cytosol. Nicotinate-Nucleotide Diphosphorylase (Carboxylating) (EC 2.4.2.19), no gene assigned.
- ATP + H+ + Nicotinate D-ribonucleotide → Deamino-NAD+ + Diphosphate in the cytosol. Nicotinate-Nucleotide Adenylyltransferase (EC 2.7.7.1, 2.7.7.18), encoded by BN1186_RS11300.
- ATP + Deamino-NAD+ + Ammonium → AMP + H+ + NAD+ + Diphosphate in the cytosol. NAD synthase (nh3) (EC 6.3.1.5, 6.3.5.1), encoded by BN1186_RS00990.
- 5,6-Dimethylbenzimidazole + Nicotinate D-ribonucleotide → N1-(5-Phospho-alpha-D-ribosyl)-5,6-dimethylbenzimidazole + H+ + Nicotinate in the cytosol. Nicotinate-nucleotide dimethylbenzimidazole phosphoribosyltransferase (EC 2.4.2.21), encoded by BN1186_RS05770.
- H+ + Nicotinate + 5-Phospho-alpha-D-ribose 1-diphosphate → Nicotinate D-ribonucleotide + Diphosphate in the cytosol. NAPRTase (EC 2.4.2.11), encoded by BN1186_RS04250.
- H2O + Nicotinate D-ribonucleotide → Nicotinate D-ribonucleoside + phosphate in the cytosol. Nicotinate D-Ribonucleotide Phosphohydrolase (EC 3.1.3.-, 3.1.3.5), encoded by BN1186_RS08930 or BN1186_RS12045.
- H+ + Nicotinate + alpha-D-Ribose 1-phosphate ⇌ Nicotinate D-ribonucleoside + phosphate in the cytosol. nucleotide phosphatase (EC 2.4.2.1), encoded by BN1186_RS15340 or BN1186_RS04480.
- L-aspartate + O2 → Hydrogen peroxide + H+ + Iminoaspartate in the cytosol. L-aspartate oxidase (EC 1.4.3.16), encoded by BN1186_RS03310.
- ATP + NAD+ → ADP + H+ + NADP+ in the cytosol. NAD Kinase (EC 2.7.1.23), encoded by BN1186_RS10660.
- dTTP + NAD+ → dTDP + H+ + NADP+ in the cytosol. NAD kinase (dTTP) (EC 2.7.1.23), encoded by BN1186_RS10660.
- phosphate + N-Ribosylnicotinamide ⇌ H+ + Nicotinamide + alpha-D-Ribose 1-phosphate in the cytosol. Purine-Nucleoside Phosphorylase (EC 2.4.2.-, 2.4.2.1), encoded by BN1186_RS15340 or BN1186_RS04480.
- NAD+ + NADPH ⇌ NADH + NADP+ in the cytosol. NAD(P) transhydrogenase (B-specific) (EC 1.6.1.1), encoded by BN1186_RS00605 or BN1186_RS00610.
- 2 H+ [extracellular space] + NADH [cytosol] + NADP+ [cytosol] → 2 H+ [cytosol] + NAD+ [cytosol] + NADPH [cytosol]. NAD(P) transhydrogenase (EC 1.6.1.1), encoded by BN1186_RS00610 and BN1186_RS00605.